Gut microbiome atlas model msp_1844: Glyoxylate and dicarboxylate metabolism
Organism: unclassified Phascolarctobacterium (metagenomic species pangenome msp_1844)
7 reactions.
The model file names no subsystems; reactions are grouped by the subsystem or pathway that their identifiers have in BiGG, VMH, KEGG or MetaCyc, so a group may be only a fragment of its pathway.

- NAD + Formate -> NADH + CO2 in the cytosol. Formate:NAD+ oxidoreductase (EC 1.2.1.2), no gene assigned.
- NAD + Glycine + Tetrahydrofolate <-> NADH + CO2 + NH3 + 5-10-Methylenetetrahydrofolate in the cytosol. glycine synthase (EC 2.1.2.10), no gene assigned.
- H2O + 2-Phosphoglycolate -> Phosphate + H+ + Glycolate in the cytosol. 2-Phosphoglycolate phosphohydrolase (EC 3.1.3.18), no gene assigned.
- O2 + Glycolate -> H2O2 + Glyoxalate in the cytosol. (S)-2-Hydroxy-acid:oxygen 2-oxidoreductase (EC 1.1.3.15), no gene assigned.
- NADPH + Glyoxalate + H+ -> NADP + Glycolate in the cytosol. Glycolate:NADP+ oxidoreductase (EC 1.1.1.79, 1.1.1.26), no gene assigned.
- NADH + Glyoxalate + H+ -> NAD + Glycolate in the cytosol. Glycolate:NAD+ oxidoreductase (EC 1.1.1.26, 1.1.1.29), no gene assigned.
- 2-Oxoglutarate + L-Glutamine + 2 H+ + 2 Reducedferredoxin -> 2 L-Glutamate + 2 Oxidizedferredoxin in the cytosol. L-Glutamate:ferredoxin oxidoreductase (transaminating) (EC 1.4.7.1), no gene assigned.